Organism: Oreocharis arfaki. Proteins placed by automatic annotation (unreviewed entries).

Member: diphosphomevalonate decarboxylase (EC 4.1.1.33). Genes: Mvd (OREARF_R14392, A0A7K6JZ50)
  (R)-5-diphosphomevalonate + ATP = isopentenyl diphosphate + ADP + CO2 + phosphate [RHEA:23732]
Member: Delta(14)-sterol reductase (EC 1.3.1.70). Genes: Lbr (OREARF_R10858, A0A7K6K8A5)
  4,4-dimethyl-8,14-cholestadien-3beta-ol + NADPH + H(+) = 4,4-dimethyl-5alpha-cholest-8-en-3beta-ol + NADP(+) [RHEA:46812]
  4,4-dimethyl-5alpha-cholesta-8,24-dien-3beta-ol + NADP(+) = 4,4-dimethyl-5alpha-cholesta-8,14,24-trien-3beta-ol + NADPH + H(+) [RHEA:18561]
  5alpha-cholest-8,14-dien-3beta-ol + NADPH + H(+) = 5alpha-cholest-8-en-3beta-ol + NADP(+) [RHEA:46456]

Pathway: cholesterol biosynthesis (steroid biosynthesis) in Oreocharis arfaki.
